Organism: Treponema denticola ATCC 35405, genome GCF_000008185.1 (Spirochaetota); 3 of 46 orthologous groups of one pathway present.

- Cas1, CRISPR-Cas system-associated integrase Cas1 (COG1518): TDE_RS01605 (WP_002681291.1, 290 aa)
- Csa3, CRISPR-associated protein Csa3, CARF domain (COG3415): TDE_RS00205 (WP_002679811.1, 394 aa)
- Cas9, CRISPR-Cas system type-II protein Cas9 (COG3513): TDE_RS01600 (WP_002681289.1, 1395 aa)
Not found in this genome: Cas3 (COG1203), Csm5 (COG1332), Cmr4 (COG1336), Csm3 (COG1337), Cas2 (COG1343), Cas10 (COG1353), Cmr1 (COG1367), Csm2 (COG1421), Cas4 (COG1468), Csx1 (COG1517), Csm4 (COG1567), Cas6 (COG1583), Cmr6 (COG1604), Cas5 (COG1688), Cmr3 (COG1769), Cas7 (COG1857), Cas3 (COG2254), Cmr5 (COG3337), Cas7 (COG3649), Csm6 (COG4006), Cas4 (COG4343), Cas6a (COG5551), Cas10d (COG5930), Cas12a (COG5931), Cas3f (COG5932), Cas5f (COG5933), Cas6e (COG5934), Cas6f (COG5935), Cas7f (COG5936), Cas8a4 (COG5937), Cas8b1 (COG5938), Cas8b2 (COG5939), Cas8b3 (COG5940), Cas8c (COG5941), Cas8e (COG5942), Cas8f (COG5943), Cas8g1 (COG5944), Csb1gr7 (COG5945), Csb5gr5 (COG5946), Csc1gr5 (COG5947), Csc2gr7 (COG5948), Cse2gr11 (COG5949), Csx10gr5 (COG5950)

Pathway or system: CRISPR-Cas system.
